CDP-diacylglycerol biosynthesis in Asaccharospora irregularis DSM 2635

Class: Phospholipid metabolism. Proteins placed by automatic annotation (unreviewed entries).

Sub-pathway: CDP-diacylglycerol from sn-glycerol 3-phosphate
Step 3 of 3: phosphatidate cytidylyltransferase (EC 2.7.7.41). Genes: SAMN04488530_11825 (A0A1M5Q495)
  a 1,2-diacyl-sn-glycero-3-phosphate + CTP + H(+) = a CDP-1,2-diacyl-sn-glycerol + diphosphate [RHEA:16229]
